# Spliceosome - Guillardia theta
KEGG pathway gtt03040
Organism: Guillardia theta (Eukaryotes > Protists > other Eukaryota > Cryptomonads)
Genes are placed on KEGG's reference pathway by orthology. The organism may not use every step.
Class: Genetic Information Processing > Transcription

After transcription, eukaryotic mRNA precursors contain protein-coding exons and noncoding introns. In the following splicing, introns are excised and exons are joined by a macromolecular complex, the spliceosome. The standard spliceosome is made up of five small nuclear ribonucleoproteins (snRNPs), U1, U2, U4, U5, and U6 snRNPs, and several spliceosome-associated proteins (SAPs). Spliceosomes are not a simple stable complex, but a dynamic family of particles that assemble on the mRNA precursor and help fold it into a conformation that allows transesterification to proceed. Various spliceosome forms (e.g. A-, B- and C-complexes) have been identified.

## Genes
* GUITHDRAFT_78757: hypothetical protein [K12836]
* GUITHDRAFT_112506: hypothetical protein [K12837]
* GUITHDRAFT_159806: hypothetical protein [K12811; EC 5.6.2.7]
* GUITHDRAFT_96054: hypothetical protein [K12858; EC 5.6.2.7]
* GUITHDRAFT_144995: U5 small nuclear ribonucleo protein component [K12852]
* GUITHDRAFT_144829: hypothetical protein [K12813; EC 5.6.2.6]
* GUITHDRAFT_163177: hypothetical protein [K13101]
* GUITHDRAFT_117357: hypothetical protein [K28450]
* GUITHDRAFT_68172: hypothetical protein [K28527]
* GUITHDRAFT_50852: hypothetical protein [K12815; EC 5.6.2.6]
* GUITHDRAFT_50867: hypothetical protein [K12815; EC 5.6.2.6]
* GUITHDRAFT_118596: hypothetical protein [K12816]
* GUITHDRAFT_75725: hypothetical protein [K12817]
* GUITHDRAFT_86615: hypothetical protein [K12819]
* GUITHDRAFT_157138: hypothetical protein [K12818; EC 5.6.2.6]
* GUITHDRAFT_71483: hypothetical protein [K12818; EC 5.6.2.6]
* GUITHDRAFT_81905: hypothetical protein [K12820; EC 5.6.2.6]
* GUITHDRAFT_98483: hypothetical protein [K12820; EC 5.6.2.6]
* GUITHDRAFT_48153: hypothetical protein [K11086]
* GUITHDRAFT_151418: hypothetical protein [K11087]
* GUITHDRAFT_153446: hypothetical protein [K11096]
* GUITHDRAFT_84386: hypothetical protein [K11088]
* GUITHDRAFT_90984: small nuclear ribonucleoprotein-like protein [K11097]
* GUITHDRAFT_43352: hypothetical protein [K11098]
* GUITHDRAFT_67178: small nuclear ribonucleo protein polypeptide G [K11099]
* GUITHDRAFT_45393: hypothetical protein [K11093]
* GUITHDRAFT_81129: hypothetical protein [K11095]
* GUITHDRAFT_163790: hypothetical protein [K12821]
* GUITHDRAFT_107458: hypothetical protein [K12823; EC 5.6.2.7]
* GUITHDRAFT_161357: hypothetical protein [K12823; EC 5.6.2.7]
* GUITHDRAFT_65410: hypothetical protein [K12823; EC 5.6.2.7]
* GUITHDRAFT_71226: hypothetical protein [K12823; EC 5.6.2.7]
* GUITHDRAFT_83612: hypothetical protein [K12823; EC 5.6.2.7]
* GUITHDRAFT_90479: hypothetical protein [K12823; EC 5.6.2.7]
* GUITHDRAFT_134001: hypothetical protein [K12824]
* GUITHDRAFT_160273: hypothetical protein [K11092]
* GUITHDRAFT_56578: hypothetical protein [K11092]
* GUITHDRAFT_113851: hypothetical protein [K11094]
* GUITHDRAFT_159319: hypothetical protein [K11094]
* GUITHDRAFT_75811: hypothetical protein [K11094]
* GUITHDRAFT_41563: hypothetical protein [K12825]
* GUITHDRAFT_159853: hypothetical protein [K12826]
* GUITHDRAFT_146427: hypothetical protein [K12827]
* GUITHDRAFT_92227: hypothetical protein [K12828]
* GUITHDRAFT_71074: hypothetical protein [K12829]
* GUITHDRAFT_105085: hypothetical protein [K12830]
* GUITHDRAFT_134365: hypothetical protein [K12830]
* GUITHDRAFT_68305: hypothetical protein [K12830]
* GUITHDRAFT_123023: hypothetical protein [K12831]
* GUITHDRAFT_119208: hypothetical protein [K12832]
* GUITHDRAFT_90342: hypothetical protein [K12833]
* GUITHDRAFT_161882: hypothetical protein [K12834]
* GUITHDRAFT_134574: hypothetical protein [K12838]
* GUITHDRAFT_109222: hypothetical protein [K12839]
* GUITHDRAFT_74010: hypothetical protein [K12842]
* GUITHDRAFT_141784: hypothetical protein [K12621]
* GUITHDRAFT_70214: hypothetical protein [K12622]
* GUITHDRAFT_98209: hypothetical protein [K12623]
* GUITHDRAFT_93594: hypothetical protein [K12624]
* GUITHDRAFT_157136: hypothetical protein [K12625]
* GUITHDRAFT_103637: hypothetical protein [K12626]
* GUITHDRAFT_157257: hypothetical protein [K12627]
* GUITHDRAFT_39459: hypothetical protein [K12843]
* GUITHDRAFT_166652: hypothetical protein [K12662]
* GUITHDRAFT_49861: hypothetical protein [K09567; EC 5.2.1.8]
* GUITHDRAFT_100970: hypothetical protein [K12844]
* GUITHDRAFT_105315: hypothetical protein [K12845]
* SNU13 (GUITHDRAFT_98671): ribonucleo protein component Snu13p [K12845]
* GUITHDRAFT_63673: hypothetical protein [K12855]
* GUITHDRAFT_87243: hypothetical protein [K12856]
* GUITHDRAFT_108428: hypothetical protein [K12857]
* GUITHDRAFT_97704: component of the U4/U6.U5 snRNP/mitosis protein DIM1 [K12859]
* GUITHDRAFT_100752: hypothetical protein [K12847]
* GUITHDRAFT_158883: hypothetical protein [K12849]
* GUITHDRAFT_163784: hypothetical protein [K12850]
* GUITHDRAFT_159783: hypothetical protein [K10599; EC 2.3.2.27]
* GUITHDRAFT_93577: hypothetical protein [K10599; EC 2.3.2.27]
* GUITHDRAFT_164718: hypothetical protein [K12860]
* GUITHDRAFT_111379: hypothetical protein [K12861]
* GUITHDRAFT_69596: hypothetical protein [K12862]
* GUITHDRAFT_132490: hypothetical protein [K12863]
* GUITHDRAFT_65479: hypothetical protein [K12864]
* GUITHDRAFT_100140: heat shock protein 70-like protein [K03283]
* GUITHDRAFT_107868: heat shock protein 70 [K03283]
* GUITHDRAFT_118107: heat shock protein 70-like protein [K03283]
* GUITHDRAFT_121608: heat shock protein 70-like protein [K03283]
* GUITHDRAFT_140537: hsp70, chloroplastic [K03283]
* GUITHDRAFT_158734: heat shock protein 70 [K03283]
* GUITHDRAFT_161592: heat shock protein 70 [K03283]
* GUITHDRAFT_162318: heat shock protein 70-like protein [K03283]
* GUITHDRAFT_165797: heat shock protein 70-like protein [K03283]
* GUITHDRAFT_166525: heat shock protein 70-like protein [K03283]
* GUITHDRAFT_70655: heat shock protein 70 [K03283]
* GUITHDRAFT_73807: heat shock protein 70-like protein [K03283]
* GUITHDRAFT_101682: hypothetical protein [K06063]
* GUITHDRAFT_75030: hypothetical protein [K12867]
* GUITHDRAFT_163090: hypothetical protein [K12868]
* GUITHDRAFT_160098: hypothetical protein [K12869]
* GUITHDRAFT_93281: hypothetical protein [K12870]
* GUITHDRAFT_46122: hypothetical protein [K12871]
* GUITHDRAFT_99912: hypothetical protein [K12872]
* GUITHDRAFT_151956: hypothetical protein [K12873]
* GUITHDRAFT_114807: hypothetical protein [K12874]
* GUITHDRAFT_75628: hypothetical protein [K13106]
* GUITHDRAFT_48511: hypothetical protein [K13107]
* GUITHDRAFT_116116: hypothetical protein [K13108]
* GUITHDRAFT_153197: hypothetical protein [K13025; EC 5.6.2.7]
* GUITHDRAFT_141211: hypothetical protein [K14323]
* GUITHDRAFT_151072: hypothetical protein [K12877]
* GUITHDRAFT_139464: hypothetical protein [K12878]
* GUITHDRAFT_122469: hypothetical protein [K12879]
* GUITHDRAFT_99071: hypothetical protein [K12880]
* GUITHDRAFT_161108: hypothetical protein [K12881]
* GUITHDRAFT_104200: hypothetical protein [K13174]
* GUITHDRAFT_99492: hypothetical protein [K13174]
* GUITHDRAFT_113726: hypothetical protein [K13175]
* GUITHDRAFT_58788: hypothetical protein [K13176]
* GUITHDRAFT_117794: hypothetical protein [K12882]
* GUITHDRAFT_153153: hypothetical protein [K12883]
* GUITHDRAFT_160399: hypothetical protein [K12890]
* GUITHDRAFT_39633: hypothetical protein [K12890]
* GUITHDRAFT_41825: hypothetical protein [K12890]
* GUITHDRAFT_82780: hypothetical protein [K12890]
* GUITHDRAFT_108300: hypothetical protein [K12892]
* GUITHDRAFT_161608: hypothetical protein [K12893]
* GUITHDRAFT_142043: hypothetical protein [K12900]
* GUITHDRAFT_70912: hypothetical protein [K12900]
